Organism: Lawsonella clevelandensis. Proteins placed by automatic annotation (unreviewed entries).

Sub-pathway: coproporphyrinogen-III from 5-aminolevulinate
Step 1 of 4: porphobilinogen synthase (EC 4.2.1.24). Genes: hemB (LC603019_00637, A0A0M3TBG6)
  2 5-aminolevulinate = porphobilinogen + 2 H2O + H(+) [RHEA:24064]
Step 3 of 4: uroporphyrinogen-III synthase (EC 4.2.1.75). Genes: LC603019_00636 (A0A5E3ZWQ6)
  hydroxymethylbilane = uroporphyrinogen III + H2O [RHEA:18965]

Pathway: protoporphyrin-IX biosynthesis (porphyrin-containing compound metabolism) in Lawsonella clevelandensis.
